16bestgem Ascophyllum nodosum MALE, a genome-scale metabolic model of Ascophyllum nodosum: subsystems with one or two reactions (part 9 of 12)

heptadecane biosynthesis
- stearate + a soluble [acyl-carrier protein] + ATP -> a stearoyl-[acp] + AMP + diphosphate in the cytosol. long-chain fatty acid [acyl-carrier-protein] ligase, encoded by A_nodosum_M_contig2028_25_1.

N1-methyl-N3-aminocarboxypropyl-pseudouridine-modified rRNA biosynthesis
- S-adenosyl-L-methionine + a 18S rRNA pseudouridine -> S-adenosyl-L-homocysteine + an 18S rRNA N1-methylpseudouridine + H+ in the cytosol. 18S rRNA (pseudouridine1191-N1)-methyltransferase, encoded by A_nodosum_M_contig129_31_1.

icosapentaenoate biosynthesis II (6-desaturase, mammals)
- α-linolenoyl-CoA + dioxygen + 2 a ferrocytochrome b5 + 2 H+ -> stearidonoyl-CoA + 2 H2O + 2 a ferricytochrome b5 in the cytosol. α-linolenoyl-CoA Δ6-desaturase, encoded by A_nodosum_M_contig175_20_1.

ginsenosides biosynthesis
- β-amyrin + 3 a reduced [NADPH-hemoprotein reductase] + 3 dioxygen -> oleanolate + 3 an oxidized [NADPH-hemoprotein reductase] + 4 H2O + H+ in the cytosol. RXN-13509, encoded by (A_nodosum_M_contig562_2_1) or (A_nodosum_M_contig215_45_1) or (A_nodosum_M_contig2467_9_1 and A_nodosum_M_contig255_18_1) or (A_nodosum_M_contig149_12_1) or (A_nodosum_M_contig255_19_1) or (A_nodosum_M_contig215_45_1 and A_nodosum_M_contig255_19_1 and A_nodosum_M_contig149_12_1 and A_nodosum_M_contig562_2_1).

4-hydroxy-2-nonenal detoxification
- S-(4-hydroxy-nonenal-3-yl)-L-cysteine + acetyl-CoA -> 4-hydroxy-2-nonenal-N-acetyl-L-cysteine + CoA + H+ in the cytosol. RXN-13678, encoded by A_nodosum_M_contig1614_6_1.

quercetin glucoside degradation (Allium)
- quercetin 4'-O-β-D-glucoside + H2O -> quercetin + D-glucopyranose in the cytosol. beta-glucosidase, encoded by (A_nodosum_M_contig2959_6_1 and A_nodosum_M_contig2959_8_1) or (A_nodosum_M_contig1163_7_2) or (A_nodosum_M_contig997_5_1 and A_nodosum_M_contig2549_4_1 and A_nodosum_M_contig997_3_1 and A_nodosum_M_contig2549_11_1) or (A_nodosum_M_contig2959_6_1 and A_nodosum_M_contig2959_8_1 and A_nodosum_M_contig6653_1_1) or (A_nodosum_M_contig6653_1_1) or (A_nodosum_M_contig20_62_2).

phosphatidylserine biosynthesis II
- a phosphatidylethanolamine + L-serine <-> a phosphatidylserine + ethanolamine in the cytosol. L-1-phosphatidylethanolamine:L-serine phosphatidyltransferase, encoded by (A_nodosum_M_contig83_13_1) or (A_nodosum_M_contig883_18_1) or (A_nodosum_M_contig1495_11_2).

phosphatidylethanolamine biosynthesis III
- a phosphatidylethanolamine + L-serine <-> a phosphatidylserine + ethanolamine in the cytosol. L-1-phosphatidylethanolamine:L-serine phosphatidyltransferase, encoded by (A_nodosum_M_contig83_13_1) or (A_nodosum_M_contig883_18_1) or (A_nodosum_M_contig1495_11_2).

pinolenate and coniferonate biosynthesis
- a [glycerolipid]-α-linolenate + 2 a ferrocytochrome b5 + dioxygen + 2 H+ -> a [glycerolipid]-coniferonate + 2 a ferricytochrome b5 + 2 H2O in the cytosol. RXN-13857, encoded by (A_nodosum_M_contig284_53_1) or (A_nodosum_M_contig175_20_1).
- a [glycerolipid]-linoleate + 2 a ferrocytochrome b5 + dioxygen + 2 H+ -> a [glycerolipid]-pinolenate + 2 a ferricytochrome b5 + 2 H2O in the cytosol. RXN-13858, encoded by (A_nodosum_M_contig284_53_1) or (A_nodosum_M_contig175_20_1).

7-dehydroporiferasterol biosynthesis
- 22-dihydrochondrillasterol + dioxygen + 2 a ferrocytochrome b5 + 2 H+ -> porifersta-5,7-dienol + 2 H2O + 2 a ferricytochrome b5 in the cytosol. RXN-13892, encoded by (A_nodosum_M_contig1483_5_1) or (A_nodosum_M_contig542_32_2).

L-phenylalanine degradation V
- 4a-hydroxy-N10-formyltetrahydrofolate -> an N10-formyl-7,8-dihydrofolate + H2O in the cytosol. RXN-13908, encoded by (A_nodosum_M_contig1435_21_6) or (A_nodosum_M_contig332_33_1).

tunicamycin biosynthesis
- UMP + H2O -> uridine + phosphate in the cytosol. Uridine 5'-monophosphate phosphohydrolase, encoded by (A_nodosum_M_contig213_22_1 and A_nodosum_M_contig9351_1_1) or (A_nodosum_M_contig6553_2_2) or (A_nodosum_M_contig345_3_2) or (A_nodosum_M_contig954_26_5) or (A_nodosum_M_contig461_16_1) or (A_nodosum_M_contig236_14_7) or (A_nodosum_M_contig474_46_1) or (A_nodosum_M_contig344_9_1) or (A_nodosum_M_contig241_5_1) or (A_nodosum_M_contig784_62_2 and A_nodosum_M_contig664_30_3 and A_nodosum_M_contig784_63_1).

indole-3-acetate biosynthesis V (bacteria and fungi)
- (indol-3-yl)acetonitrile + 2 H2O -> ammonium + (indol-3-yl)acetate in the cytosol. 3-Indoleacetonitrile aminohydrolase, encoded by (A_nodosum_M_contig1428_11_2) or (A_nodosum_M_contig1877_7_2).

indole glucosinolate activation (herbivore attack)
- (indol-3-yl)acetonitrile + 2 H2O -> ammonium + (indol-3-yl)acetate in the cytosol. 3-Indoleacetonitrile aminohydrolase, encoded by (A_nodosum_M_contig1428_11_2) or (A_nodosum_M_contig1877_7_2).

ethylene biosynthesis II (microbes)
- H+ + H2O + (S)-1-pyrroline-5-carboxylate <-> L-glutamate-5-semialdehyde in the cytosol. L-glutamate 5-semialdehyde dehydratase (spontaneous), no gene assigned.
- L-glutamate-5-semialdehyde + H2O + NAD+ -> L-glutamate + NADH + 2 H+ in the cytosol. L-Glutamate 5-semialdehyde:NAD+ oxidoreductase, encoded by (A_nodosum_M_contig575_2_1) or (A_nodosum_M_contig287_33_7).

ginkgotoxin biosynthesis
- pyridoxine 5'-phosphate + H2O -> pyridoxine + phosphate in the cytosol. pyridoxine-5'-phosphate phosphohydrolase, encoded by (A_nodosum_M_contig396_26_1) or (A_nodosum_M_contig1227_7_1) or (A_nodosum_M_contig1227_7_1 and A_nodosum_M_contig1246_19_4).

tetrahydropteridine recycling
- a 4a-hydroxytetrahydropteridine -> a 6,7-dihydropteridine + H2O in the cytosol. L-Phenylalanine,tetrahydrobiopterin:oxygen oxidoreductase, encoded by (A_nodosum_M_contig1435_21_6) or (A_nodosum_M_contig332_33_1).

5'-deoxyadenosine degradation I
- 5'-deoxyadenosine + phosphate -> 5-deoxy-α-D-ribose 1-phosphate + adenine in the cytosol. RXN-14304, encoded by A_nodosum_M_contig207_7_2.
- 5-deoxy-α-D-ribose 1-phosphate <-> 5-deoxy-D-ribulose 1-phosphate in the cytosol. RXN-21315, encoded by (A_nodosum_M_contig848_1_2) or (A_nodosum_M_contig192_35_1).

[2Fe-2S] iron-sulfur cluster biosynthesis
- L-cysteine + a [cysteine desulfurase]-S-sulfanyl-[disordered-form scaffold protein] complex -> L-alanine + an S-sulfanyl-[cysteine desulfurase]-S-sulfanyl-[disordered-form scaffold protein] complex in the cytosol. RXN-14385, encoded by (A_nodosum_M_contig2626_2_3) or (A_nodosum_M_contig2390_1_1 and A_nodosum_M_contig6439_1_3) or (A_nodosum_M_contig1447_21_1) or (A_nodosum_M_contig2390_1_1 and A_nodosum_M_contig6439_1_3 and A_nodosum_M_contig2390_3_1 and A_nodosum_M_contig2390_2_1) or (A_nodosum_M_contig622_2_1 and A_nodosum_M_contig188_12_1 and A_nodosum_M_contig115_39_1 and A_nodosum_M_contig115_49_1) or (A_nodosum_M_contig132_32_4) or (A_nodosum_M_contig209_10_1) or (A_nodosum_M_contig188_12_1 and A_nodosum_M_contig115_39_1 and A_nodosum_M_contig115_49_1 and A_nodosum_M_contig132_32_4 and A_nodosum_M_contig622_2_1 and A_nodosum_M_contig6747_4_1).
- L-cysteine + an [L-cysteine desulfurase] -> L-alanine + an S-sulfanyl-[L-cysteine desulfurase] in the cytosol. IscS, encoded by (A_nodosum_M_contig2390_1_1 and A_nodosum_M_contig6439_1_3) or (A_nodosum_M_contig1447_21_1) or (A_nodosum_M_contig2626_2_3) or (A_nodosum_M_contig2390_1_1 and A_nodosum_M_contig6439_1_3 and A_nodosum_M_contig2390_3_1 and A_nodosum_M_contig2390_2_1) or (A_nodosum_M_contig622_2_1 and A_nodosum_M_contig188_12_1 and A_nodosum_M_contig115_39_1 and A_nodosum_M_contig115_49_1) or (A_nodosum_M_contig132_32_4) or (A_nodosum_M_contig209_10_1) or (A_nodosum_M_contig188_12_1 and A_nodosum_M_contig115_39_1 and A_nodosum_M_contig115_49_1 and A_nodosum_M_contig132_32_4 and A_nodosum_M_contig622_2_1 and A_nodosum_M_contig6747_4_1).

methylwyosine biosynthesis
- S-adenosyl-L-methionine + guanine37 in tRNAPhe -> an N1-methylguanine37 in tRNAPhe + S-adenosyl-L-homocysteine + H+ in the cytosol. RXN-14517, encoded by A_nodosum_M_contig88_92_7.

wybutosine biosynthesis
- S-adenosyl-L-methionine + 7-[(3S)-(3-amino-3-carboxypropyl)]-wyosine37 in tRNAPhe -> 7-[(3S)-4-methoxy-(3-amino-3-carboxypropyl)]-wyosine37 in tRNAPhe + S-adenosyl-L-homocysteine in the cytosol. RXN-14528, encoded by A_nodosum_M_contig1614_6_1.
- S-adenosyl-L-methionine + 7-[(3S)-4-methoxy-(3-amino-3-carboxypropyl)]-wyosine37 in tRNAPhe + CO2 -> wybutosine37 in tRNAPhe + S-adenosyl-L-homocysteine + 2 H+ in the cytosol. RXN-14520, encoded by A_nodosum_M_contig1614_6_1.

Escherichia coli serotype O:86 O antigen biosynthesis
- UDP-α-D-galactose + α-D-GalNAc-(1→3)-α-D-GalNAc-PP-Und -> β-D-Gal-(1→3)-α-D-GalNAc-(1→3)-α-D-GalNAc-PP-Und + UDP + H+ in the cytosol. RXN-14561, encoded by (A_nodosum_M_contig43_41_1 and A_nodosum_M_contig43_40_1) or (A_nodosum_M_contig870_2_5) or (A_nodosum_M_contig12_81_1) or (A_nodosum_M_contig809_29_2) or (A_nodosum_M_contig2180_11_2).

Escherichia coli serotype O:127 O antigen biosynthesis
- UDP-α-D-galactose + α-D-GalNAc-(1→3)-α-D-GalNAc-PP-Und -> β-D-Gal-(1→3)-α-D-GalNAc-(1→3)-α-D-GalNAc-PP-Und + UDP + H+ in the cytosol. RXN-14561, encoded by (A_nodosum_M_contig43_41_1 and A_nodosum_M_contig43_40_1) or (A_nodosum_M_contig870_2_5) or (A_nodosum_M_contig12_81_1) or (A_nodosum_M_contig809_29_2) or (A_nodosum_M_contig2180_11_2).

N6-L-threonylcarbamoyladenosine37-modified tRNA biosynthesis
- L-threonine + hydrogencarbonate + ATP <-> (L-threonylcarbamoyl)adenylate + H2O + diphosphate in the cytosol. ATP:L-threonyl,bicarbonate adenylyltransferase, encoded by A_nodosum_M_contig3215_6_1.
- (L-threonylcarbamoyl)adenylate + an adenine37 in tRNA -> an N6-L-threonylcarbamoyladenine37 in tRNA + AMP + H+ in the cytosol. RXN-14570, encoded by (A_nodosum_M_contig29_88_1) or (A_nodosum_M_contig160_10_1) or (A_nodosum_M_contig2519_1_1).

beta-D-glucuronide and D-glucuronate degradation
- D-glucopyranuronate <-> aldehydo-D-glucuronate in the cytosol. RXN-14693, no gene assigned.

oleate beta-oxidation (reductase-dependent, yeast)
- (3E,5Z)-tetradeca-3,5-dienoyl-CoA <-> (2E,4E)-tetradeca-2,4-dienoyl-CoA in the cytosol. delta(3,5)-delta(2,4)-dienoyl-CoA isomerase, encoded by (A_nodosum_M_contig25_1_2 and A_nodosum_M_contig1880_16_2) or (A_nodosum_M_contig25_1_2) or (A_nodosum_M_contig1880_16_2).

UDP-alpha-D-galacturonate biosynthesis II (from D-galacturonate)
- D-galactopyranuronate <-> aldehydo-D-galacturonate in the cytosol. RXN-14753, no gene assigned.

L-ascorbate biosynthesis V (euglena, D-galacturonate pathway)
- D-galactopyranuronate <-> aldehydo-D-galacturonate in the cytosol. RXN-14753, no gene assigned.
- UDP-α-D-glucuronate <-> UDP-α-D-galacturonate in the cytosol. UDPglucuronate 4-epimerase, encoded by (A_nodosum_M_contig5_111_1) or (A_nodosum_M_contig4573_1_1 and A_nodosum_M_contig4573_3_2 and A_nodosum_M_contig1768_1_1 and A_nodosum_M_contig2453_14_1 and A_nodosum_M_contig7281_1_2).

D-galacturonate degradation IV
- D-galactopyranuronate <-> aldehydo-D-galacturonate in the cytosol. RXN-14753, no gene assigned.

lincomycin A biosynthesis
- keto-D-fructose 6-phosphate <-> β-D-fructofuranose 6-phosphate in the cytosol. RXN-14812, no gene assigned.

(5R)-carbapenem carboxylate biosynthesis
- an electron-transfer quinone + L-proline -> an electron-transfer quinol + H+ + (S)-1-pyrroline-5-carboxylate in the cytosol. RXN-14903, encoded by A_nodosum_M_contig216_17_1.

phospholipid remodeling (phosphatidate, yeast)
- oleoyl-CoA + 1-oleoyl-sn-glycerol 3-phosphate -> bisoleoyl phosphatidate + CoA in the cytosol. RXN-15043, encoded by (A_nodosum_M_contig50_118_1) or (A_nodosum_M_contig1679_11_2) or (A_nodosum_M_contig168_35_1) or (A_nodosum_M_contig2587_1_1 and A_nodosum_M_contig1419_7_1) or (A_nodosum_M_contig359_16_1) or (A_nodosum_M_contig932_17_1) or (A_nodosum_M_contig50_89_1) or (A_nodosum_M_contig355_38_1) or (A_nodosum_M_contig2587_1_1) or (A_nodosum_M_contig774_12_1) or (A_nodosum_M_contig35_136_1) or (A_nodosum_M_contig1006_13_1) or (A_nodosum_M_contig616_4_1) or (A_nodosum_M_contig884_10_1) or (A_nodosum_M_contig919_11_1) or (A_nodosum_M_contig9301_1_1 and A_nodosum_M_contig92_47_2) or (A_nodosum_M_contig1006_13_1 and A_nodosum_M_contig616_4_1) or (A_nodosum_M_contig92_8_1 and A_nodosum_M_contig67_52_2) or (A_nodosum_M_contig1006_13_1 and A_nodosum_M_contig884_10_1 and A_nodosum_M_contig616_4_1) or (A_nodosum_M_contig8107_1_5) or (A_nodosum_M_contig1419_7_1).
- bisoleoyl phosphatidate + H2O -> 1-oleoyl-sn-glycerol 3-phosphate + oleate + H+ in the cytosol. phospholipase A2, encoded by (A_nodosum_M_contig407_13_1) or (A_nodosum_M_contig1042_22_1) or (A_nodosum_M_contig50_118_1) or (A_nodosum_M_contig1116_10_3) or (A_nodosum_M_contig189_26_4) or (A_nodosum_M_contig810_14_1) or (A_nodosum_M_contig2980_5_1) or (A_nodosum_M_contig884_10_1) or (A_nodosum_M_contig1006_13_1 and A_nodosum_M_contig884_10_1 and A_nodosum_M_contig616_4_1) or (A_nodosum_M_contig693_10_2) or (A_nodosum_M_contig1006_13_1 and A_nodosum_M_contig616_4_1) or (A_nodosum_M_contig1148_8_2) or (A_nodosum_M_contig52_101_1).

bombykol biosynthesis
- palmitoyl-CoA + 2 a ferrocytochrome b5 + dioxygen + 2 H+ -> (11Z)-hexadecenoyl-CoA + 2 a ferricytochrome b5 + 2 H2O in the cytosol. palmitoyl-CoA Z11-desaturase, encoded by (A_nodosum_M_contig284_53_1) or (A_nodosum_M_contig1265_26_1) or (A_nodosum_M_contig175_20_1).

L-threonine degradation I
- (2Z)-2-aminobut-2-enoate -> 2-iminobutanoate in the cytosol. RXN-15121, no gene assigned.
- 2-iminobutanoate + H2O + H+ -> 2-oxobutanoate + ammonium in the cytosol. RXN-15123, encoded by (A_nodosum_M_contig53_20_2) or (A_nodosum_M_contig26_73_4) or (A_nodosum_M_contig3266_10_1).

L-methionine degradation II
- (2Z)-2-aminobut-2-enoate -> 2-iminobutanoate in the cytosol. RXN-15121, no gene assigned.
- 2-iminobutanoate + H2O + H+ -> 2-oxobutanoate + ammonium in the cytosol. RXN-15123, encoded by (A_nodosum_M_contig53_20_2) or (A_nodosum_M_contig26_73_4) or (A_nodosum_M_contig3266_10_1).

felinine and 3-methyl-3-sulfanylbutan-1-ol biosynthesis
- 2-aminoprop-2-enoate -> 2-iminopropanoate in the cytosol. RXN-15124, no gene assigned.
- 2-iminopropanoate + H2O -> pyruvate + ammonium in the cytosol. RXN-15127, encoded by (A_nodosum_M_contig53_20_2) or (A_nodosum_M_contig26_73_4) or (A_nodosum_M_contig3266_10_1).

L-serine degradation
- 2-aminoprop-2-enoate -> 2-iminopropanoate in the cytosol. RXN-15124, no gene assigned.
- 2-iminopropanoate + H2O -> pyruvate + ammonium in the cytosol. RXN-15127, encoded by (A_nodosum_M_contig53_20_2) or (A_nodosum_M_contig26_73_4) or (A_nodosum_M_contig3266_10_1).

D-serine degradation
- 2-aminoprop-2-enoate -> 2-iminopropanoate in the cytosol. RXN-15124, no gene assigned.
- 2-iminopropanoate + H2O -> pyruvate + ammonium in the cytosol. RXN-15127, encoded by (A_nodosum_M_contig53_20_2) or (A_nodosum_M_contig26_73_4) or (A_nodosum_M_contig3266_10_1).

L-cysteine degradation II
- 2-aminoprop-2-enoate -> 2-iminopropanoate in the cytosol. RXN-15124, no gene assigned.
- 2-iminopropanoate + H2O -> pyruvate + ammonium in the cytosol. RXN-15127, encoded by (A_nodosum_M_contig53_20_2) or (A_nodosum_M_contig26_73_4) or (A_nodosum_M_contig3266_10_1).

L-tryptophan degradation II (via pyruvate)
- 2-aminoprop-2-enoate -> 2-iminopropanoate in the cytosol. RXN-15124, no gene assigned.
- 2-iminopropanoate + H2O -> pyruvate + ammonium in the cytosol. RXN-15127, encoded by (A_nodosum_M_contig53_20_2) or (A_nodosum_M_contig26_73_4) or (A_nodosum_M_contig3266_10_1).

protein O-[N-acetyl]-glucosylation
- UDP-N-acetyl-α-D-glucosamine + a [protein]-(L-serine/L-threonine) -> UDP + a [protein] N-acetyl-β-D-glucosaminy-(L-serine/L-threonine) + H+ in the cytosol. RXN-15205, encoded by (A_nodosum_M_contig1408_1_217) or (A_nodosum_M_contig360_16_1) or (A_nodosum_M_contig1723_10_1 and A_nodosum_M_contig4526_2_1 and A_nodosum_M_contig10243_2_1) or (A_nodosum_M_contig793_2_4) or (A_nodosum_M_contig8366_1_2 and A_nodosum_M_contig7772_1_1) or (A_nodosum_M_contig155_29_1) or (A_nodosum_M_contig351_37_1 and A_nodosum_M_contig351_36_1) or (A_nodosum_M_contig82_60_14) or (A_nodosum_M_contig2186_1_1) or (A_nodosum_M_contig493_35_3) or (A_nodosum_M_contig1529_5_48) or (A_nodosum_M_contig661_20_5) or (A_nodosum_M_contig170_14_1) or (A_nodosum_M_contig576_1_4) or (A_nodosum_M_contig2737_3_1 and A_nodosum_M_contig1723_9_1 and A_nodosum_M_contig641_9_2 and A_nodosum_M_contig1723_7_1) or (A_nodosum_M_contig32_83_1) or (A_nodosum_M_contig10243_6_1) or (A_nodosum_M_contig9606_2_1) or (A_nodosum_M_contig641_11_1) or (A_nodosum_M_contig10763_6_1) or (A_nodosum_M_contig9994_1_1).

sphingolipid biosynthesis (mammals)
- a sphingosine ceramide + a phosphatidylcholine -> an N-acyl-sphingosylphosphorylcholine + a 1,2-diacyl-sn-glycerol in the cytosol. ceramide:phosphatidylcholine cholinephosphotransferase, encoded by A_nodosum_M_contig2155_11_1.
- an N-acyl-sphingosylphosphorylcholine + H2O -> a sphingosine ceramide + phosphocholine + H+ in the cytosol. Sphingomyelin cholinephosphohydrolase, encoded by (A_nodosum_M_contig2826_6_6) or (A_nodosum_M_contig25_26_6).

sphingomyelin metabolism
- a sphingosine ceramide + a phosphatidylcholine -> an N-acyl-sphingosylphosphorylcholine + a 1,2-diacyl-sn-glycerol in the cytosol. ceramide:phosphatidylcholine cholinephosphotransferase, encoded by A_nodosum_M_contig2155_11_1.
- an N-acyl-sphingosylphosphorylcholine + H2O -> a sphingosine ceramide + phosphocholine + H+ in the cytosol. Sphingomyelin cholinephosphohydrolase, encoded by (A_nodosum_M_contig2826_6_6) or (A_nodosum_M_contig25_26_6).

gliotoxin biosynthesis
- 2 H2O + 3-benzyl-3,6 -bis(cysteinylglycine)- 6-(hydroxymethyl)-diketopiperazine -> 3-benzyl-3,6 -bis(cysteinyl)- 6-(hydroxymethyl)-diketopiperazine + 2 glycine in the cytosol. RXN-15682, encoded by A_nodosum_M_contig2038_1_8.
- 3-benzyl-3,6 -dithio-6-(hydroxymethyl)-diketopiperazine + dioxygen -> 3-benzyl-3,6 -disulfide-6-(hydroxymethyl)-diketopiperazine + hydrogen peroxide in the cytosol. FAD-dependent 3-benzyl-3,6 -dithio-6-(hydroxymethyl)-diketopiperazine dithiol oxidase, encoded by (A_nodosum_M_contig396_7_1) or (A_nodosum_M_contig1231_12_2) or (A_nodosum_M_contig1056_13_1) or (A_nodosum_M_contig29_78_1 and A_nodosum_M_contig1538_10_1) or (A_nodosum_M_contig292_41_1) or (A_nodosum_M_contig29_78_1) or (A_nodosum_M_contig1538_10_1) or (A_nodosum_M_contig3641_13_1) or (A_nodosum_M_contig2682_5_1).

nitrate reduction IX (dissimilatory)
- a menaquinone + sn-glycerol 3-phosphate -> a menaquinol + glycerone phosphate in the cytosol. RXN-15740, encoded by (A_nodosum_M_contig1659_3_3) or (A_nodosum_M_contig721_17_11) or (A_nodosum_M_contig512_9_1) or (A_nodosum_M_contig870_2_5).

glycerol-3-phosphate to hydrogen peroxide electron transport
- a menaquinone + sn-glycerol 3-phosphate -> a menaquinol + glycerone phosphate in the cytosol. RXN-15740, encoded by (A_nodosum_M_contig1659_3_3) or (A_nodosum_M_contig721_17_11) or (A_nodosum_M_contig512_9_1) or (A_nodosum_M_contig870_2_5).

nitrate reduction I (denitrification)
- 2 H+ + nitrite + a reduced cytochrome c551 <-> an oxidized cytochrome c551 + H2O + nitric oxide in the extracellular. nitrite reductase (NO-forming), encoded by (A_nodosum_M_contig319_53_7) or (A_nodosum_M_contig374_30_3) or (A_nodosum_M_contig11_66_1) or (A_nodosum_M_contig374_22_1) or (A_nodosum_M_contig22_18_2).

starch degradation I
- a linear malto-oligosaccharide + H2O -> β-maltose in the cytosol. RXN-15909, encoded by (A_nodosum_M_contig98_21_1) or (A_nodosum_M_contig2385_4_1).
- maltose + H2O -> 2 D-glucopyranose in the cytosol. alpha-D-Glucoside glucohydrolase, encoded by (A_nodosum_M_contig1054_14_4 and A_nodosum_M_contig684_1_1) or (A_nodosum_M_contig799_40_2) or (A_nodosum_M_contig33_52_2).

stigma estolide biosynthesis
- 1-[18-hydroxyoeoyl]-2-[18-hydroxy-lioleoyl]-sn-glycerol 3-phosphate + H2O -> 1-[18-hydroxyoeoyl]-2-[18-hydroxy-linoleoyl]-sn-glycerol + phosphate in the cytosol. RXN-16121, encoded by (A_nodosum_M_contig974_19_2) or (A_nodosum_M_contig372_24_1) or (A_nodosum_M_contig1190_24_1) or (A_nodosum_M_contig97_66_1 and A_nodosum_M_contig593_2_1 and A_nodosum_M_contig622_10_1) or (A_nodosum_M_contig305_10_1) or (A_nodosum_M_contig227_40_1) or (A_nodosum_M_contig628_34_1) or (A_nodosum_M_contig372_23_1 and A_nodosum_M_contig372_24_1) or (A_nodosum_M_contig97_66_1 and A_nodosum_M_contig593_2_1 and A_nodosum_M_contig622_10_1 and A_nodosum_M_contig305_10_1).

hyaluronan degradation
- 3-(4-deoxy-β-D-gluc-4-enuronosyl)-N-acetyl-D-glucosamine + H2O -> 4-deoxy-L-threo-hex-4-enopyranuronate + N-Acetyl-D-glucosamine in the cytosol. RXN-16485, encoded by (A_nodosum_M_contig144_5_1 and A_nodosum_M_contig7208_1_1 and A_nodosum_M_contig4632_2_1 and A_nodosum_M_contig3880_3_1 and A_nodosum_M_contig144_13_1 and A_nodosum_M_contig1579_4_1 and A_nodosum_M_contig4102_2_1 and A_nodosum_M_contig2091_5_1) or (A_nodosum_M_contig91_8_2).

sulfide oxidation III (to sulfite)
- S-sulfinatoglutathione + H2O -> glutathione + sulfite + H+ in the cytosol. RXN-16574, no gene assigned.

sulfur oxidation I (aerobic)
- S-sulfinatoglutathione + H2O -> glutathione + sulfite + H+ in the cytosol. RXN-16574, no gene assigned.

protein N-glycosylation (Haloferax volcanii)
- ω-saturated C55 dolichol phosphate + GDP-α-D-mannose -> β-D-mannosyl-(C55 ω-saturated dolichyl phosphate) + GDP in the cytosol. RXN-16602, encoded by A_nodosum_M_contig1408_25_2.

L-cysteine biosynthesis II (tRNA-dependent)
- an L-cysteinyl-[tRNACys] + H2O -> L-cysteine + a tRNACys + H+ in the cytosol. RXN-16637, encoded by (A_nodosum_M_contig2154_21_1) or (A_nodosum_M_contig585_11_1) or (A_nodosum_M_contig1719_5_2) or (A_nodosum_M_contig6071_2_3) or (A_nodosum_M_contig96_4_1) or (A_nodosum_M_contig209_50_1) or (A_nodosum_M_contig32_65_1).

tRNA-uridine 2-thiolation (mammalian mitochondria)
- a [3-mercaptopyruvate sulfurtransferase]-S-sulfanyl-L-cysteine + a 5-taurinomethyluridine in tRNA + ATP + a reduced two electron carrier -> a 5-taurinomethyl-2-thiouridine in tRNA + a [3-mercaptopyruvate sulfurtransferase]-L-cysteine + AMP + diphosphate + an oxidized electron carrier + H+ in the cytosol. RXN-16821, encoded by (A_nodosum_M_contig359_16_1) or (A_nodosum_M_contig7_52_2) or (A_nodosum_M_contig7_52_2 and A_nodosum_M_contig359_16_1).

geraniol biosynthesis (cytosol)
- geranyl diphosphate + H2O -> geranyl monophosphate + phosphate + H+ in the cytosol. RXN-17104, encoded by A_nodosum_M_contig1931_1_1.

chlorophyll a degradation I
- epoxypheophorbide a + H2O -> red chlorophyll catabolite in the cytosol. RXN-17253, no gene assigned.

chlorophyll a degradation II
- epoxypheophorbide a + H2O -> red chlorophyll catabolite in the cytosol. RXN-17253, no gene assigned.

bacteriochlorophyll b biosynthesis
- bacteriochlorophyllide b + geranylgeranyl diphosphate + H+ -> geranylgeranyl bacteriochlorophyllide b + diphosphate in the cytosol. RXN-17480, encoded by A_nodosum_M_contig12_56_1.

phycoviolobilin biosynthesis
- protoheme + 3 dioxygen + 6 a reduced ferredoxin [iron-sulfur] cluster + 8 H+ -> (Z,Z)-biliverdin-IX α + Fe2+ + carbon monoxide + 6 an oxidized ferredoxin [iron-sulfur] cluster + 3 H2O in the cytosol. RXN-17523, encoded by A_nodosum_M_contig770_6_1.

heme degradation II
- protoheme + 3 dioxygen + 6 a reduced ferredoxin [iron-sulfur] cluster + 8 H+ -> (Z,Z)-biliverdin-IX α + Fe2+ + carbon monoxide + 6 an oxidized ferredoxin [iron-sulfur] cluster + 3 H2O in the cytosol. RXN-17523, encoded by A_nodosum_M_contig770_6_1.

phycoerythrobilin biosynthesis II
- protoheme + 3 dioxygen + 6 a reduced ferredoxin [iron-sulfur] cluster + 8 H+ -> (Z,Z)-biliverdin-IX α + Fe2+ + carbon monoxide + 6 an oxidized ferredoxin [iron-sulfur] cluster + 3 H2O in the cytosol. RXN-17523, encoded by A_nodosum_M_contig770_6_1.

phycocyanobilin biosynthesis
- protoheme + 3 dioxygen + 6 a reduced ferredoxin [iron-sulfur] cluster + 8 H+ -> (Z,Z)-biliverdin-IX α + Fe2+ + carbon monoxide + 6 an oxidized ferredoxin [iron-sulfur] cluster + 3 H2O in the cytosol. RXN-17523, encoded by A_nodosum_M_contig770_6_1.

acetone degradation I (to methylglyoxal)
- 1,1-dihydroxypropan-2-one -> methylglyoxal + H2O in the cytosol. RXN-17626, no gene assigned.

glyphosate degradation II
- glyphosate + dioxygen + H2O -> (aminomethyl)phosphonate + glyoxylate + hydrogen peroxide in the cytosol. RXN-17951, encoded by (A_nodosum_M_contig2489_44_1) or (A_nodosum_M_contig1231_10_1).

lupulone and humulone biosynthesis
- ATP + 3-methylbutanoate + CoA -> diphosphate + AMP + 3-methylbutanoyl-CoA in the cytosol. RXN-18446, encoded by (A_nodosum_M_contig96_28_2) or (A_nodosum_M_contig21_46_2) or (A_nodosum_M_contig2271_4_5 and A_nodosum_M_contig227_43_5 and A_nodosum_M_contig227_44_1).

colupulone and cohumulone biosynthesis
- ATP + isobutanoate + CoA -> diphosphate + AMP + isobutanoyl-CoA in the cytosol. RXN-18447, encoded by (A_nodosum_M_contig21_46_2) or (A_nodosum_M_contig2271_4_5 and A_nodosum_M_contig227_43_5 and A_nodosum_M_contig227_44_1) or (A_nodosum_M_contig96_28_2).

adlupulone and adhumulone biosynthesis
- ATP + 2-methylbutanoate + CoA -> diphosphate + AMP + (2S)-2-methylbutanoyl-CoA in the cytosol. RXN-18448, encoded by (A_nodosum_M_contig96_28_2) or (A_nodosum_M_contig21_46_2) or (A_nodosum_M_contig2271_4_5 and A_nodosum_M_contig227_43_5 and A_nodosum_M_contig227_44_1).

nitrate reduction X (dissimilatory, periplasmic)
- a ubiquinol [cytosol] + 2 an oxidized [NapC protein] [extracellular] -> a ubiquinone [cytosol] + 2 H+ [extracellular] + 2 a reduced [NapC protein] [extracellular]. ubiquinol-cytochrome-c reductase, encoded by (A_nodosum_M_contig557_7_1) or (A_nodosum_M_contig628_18_2) or (A_nodosum_M_contig317_3_2) or (A_nodosum_M_contig83_13_1) or (A_nodosum_M_contig628_27_1) or (A_nodosum_M_contig1740_7_1) or (A_nodosum_M_contig2745_2_1) or (A_nodosum_M_contig304_45_1) or (A_nodosum_M_contig72_61_1 and A_nodosum_M_contig105_29_1 and A_nodosum_M_contig304_45_1 and A_nodosum_M_contig3945_2_1 and A_nodosum_M_contig1767_18_1 and A_nodosum_M_contig1183_22_1 and A_nodosum_M_contig31_45_1 and A_nodosum_M_contig220_38_1 and A_nodosum_M_contig2700_2_1 and A_nodosum_M_contig2489_49_1 and A_nodosum_M_contig6088_1_1) or (A_nodosum_M_contig1018_2_1).
- sn-glycerol 3-phosphate + a ubiquinone -> a ubiquinol + glycerone phosphate in the cytosol. sn-glycerol 3-phosphate:ubiquinone oxidoreductase, encoded by (A_nodosum_M_contig1659_3_3) or (A_nodosum_M_contig721_17_11) or (A_nodosum_M_contig512_9_1) or (A_nodosum_M_contig870_2_5).

D-erythronate degradation II
- D-erythronate + NAD+ -> 2-dehydro-D-erythronate + NADH + H+ in the cytosol. RXN-18591, encoded by A_nodosum_M_contig230_3_2.

formate to nitrite electron transfer
- a menaquinol [cytosol] + 2 an oxidized [NrfB protein] [extracellular] -> a menaquinone [cytosol] + 2 a reduced [NrfB protein] [extracellular] + 2 H+ [extracellular]. ubiquinol-cytochrome-c reductase, encoded by (A_nodosum_M_contig557_7_1) or (A_nodosum_M_contig317_3_2) or (A_nodosum_M_contig83_13_1) or (A_nodosum_M_contig628_18_2) or (A_nodosum_M_contig2745_2_1) or (A_nodosum_M_contig304_45_1) or (A_nodosum_M_contig72_61_1 and A_nodosum_M_contig105_29_1 and A_nodosum_M_contig304_45_1 and A_nodosum_M_contig3945_2_1 and A_nodosum_M_contig1767_18_1 and A_nodosum_M_contig1183_22_1 and A_nodosum_M_contig31_45_1 and A_nodosum_M_contig220_38_1 and A_nodosum_M_contig2700_2_1 and A_nodosum_M_contig2489_49_1 and A_nodosum_M_contig6088_1_1) or (A_nodosum_M_contig1018_2_1) or (A_nodosum_M_contig628_27_1) or (A_nodosum_M_contig1740_7_1).

protein SAMPylation and SAMP-mediated thiolation
- a thiocarboxylated [SAMP] C-terminal glycine + a uridine34 in tRNA + ATP + H2O -> a [SAMP] C-terminal glycine + a 2-thiouridine34 in tRNA + AMP + diphosphate + 2 H+ in the cytosol. RXN-18693, encoded by (A_nodosum_M_contig359_16_1) or (A_nodosum_M_contig7_52_2).
- cyclic pyranopterin phosphate + 2 a thiocarboxylated [SAMP] C-terminal glycine + H2O -> 2 a [SAMP] C-terminal glycine + molybdopterin + 4 H+ in the cytosol. RXN-18694, encoded by (A_nodosum_M_contig234_10_2) or (A_nodosum_M_contig1863_7_1).

protein NEDDylation
- an [E2 NEDD8-conjugating enzyme]-S-[NEDD8-protein]-yl-L-cysteine + a [cullin]-L-lysine -> an [E2 NEDD8-conjugating enzyme]-L-cysteine + a [cullin]-N6-[NEDD8-protein]-yl-L-lysine + H+ in the cytosol. RXN-18740, encoded by (A_nodosum_M_contig2617_12_1) or (A_nodosum_M_contig2_226_1).
- an [E1 NEDD8-activating enzyme]-L-cysteine + a [NEDD8] C-terminal glycine + ATP -> an [E1 NEDD8-activating enzyme]-S-[NEDD8 protein]-yl-L-cysteine + AMP + diphosphate in the cytosol. NEDD8 activating enzyme, encoded by (A_nodosum_M_contig1065_17_2) or (A_nodosum_M_contig312_4_2).

thiosulfate oxidation III (multienzyme complex)
- a [SoxY protein]-S-disulfanyl-L-cysteine + 6 an oxidized c-type cytochrome + 3 H2O -> 6 H+ + a [SoxY protein]-S-sulfosulfanyl-L-cysteine + 6 a reduced c-type cytochrome in the cytosol. RXN-18798, encoded by (A_nodosum_M_contig80_98_1) or (A_nodosum_M_contig2912_5_3).

firefly bioluminescence
- 2 hydroquinone + dioxygen -> 2 1,4-benzoquinone + 2 H2O in the cytosol. Hydroquinone:oxygen oxidoreductase, encoded by (A_nodosum_M_contig1246_12_4 and A_nodosum_M_contig1518_22_1) or (A_nodosum_M_contig888_6_1).

flexixanthin biosynthesis
- 3,4-didehydrorhodopin -> myxocoxanthin in the cytosol. RXN-19178, encoded by A_nodosum_M_contig745_6_1.

adenosylcobalamin salvage from cobalamin
- 2 cob(II)alamin-[corrinoid adenosyltranferase] + a [reduced flavoprotein] -> 2 H+ + 2 cob(I)alamin-[corrinoid adenosyltranferase] + an [oxidized flavoprotein] in the cytosol. RXN-19334, no gene assigned.
- 2 cob(I)alamin + an [oxidized flavoprotein] + 2 H+ -> 2 cob(II)alamin + a [reduced flavoprotein] in the cytosol. RXN-19341, no gene assigned.

adenosylcobinamide-GDP salvage from cobinamide I
- a [reduced flavoprotein] + 2 [corrinoid adenosyltranferase]-cob(II)inamide -> an [oxidized flavoprotein] + 2 H+ + 2 [corrinoid adenosyltranferase]-cob(I)inamide in the cytosol. RXN-19338, no gene assigned.

adenosylcobinamideGDP salvage from cobinamide II
- a [reduced flavoprotein] + 2 [corrinoid adenosyltranferase]-cob(II)inamide -> an [oxidized flavoprotein] + 2 H+ + 2 [corrinoid adenosyltranferase]-cob(I)inamide in the cytosol. RXN-19338, no gene assigned.

ricinoleate biosynthesis
- a 1-acyl,2-oleoyl-sn-glycerol + CDP-choline -> a 1-acyl-2-oleoyl-sn-glycero-3-phosphocholine + CMP + H+ in the cytosol. RXN-19426, encoded by (A_nodosum_M_contig119_42_1) or (A_nodosum_M_contig2041_2_1) or (A_nodosum_M_contig265_7_1).

petrobactin biosynthesis
- an apo-[aryl-carrier protein] + CoA -> adenosine 3',5'-bisphosphate + a holo-[aryl-carrier protein] + H+ in the cytosol. holo-[acyl-carrier-protein] synthase, encoded by (A_nodosum_M_contig306_23_2) or (A_nodosum_M_contig4_210_1).

S-(6-hydroxy-4-methylhexan-4-yl)-L-cysteinylglycine degradation
- S-(6-hydroxy-4-methylhexan-4-yl)-L-cysteine + H2O -> 3-methyl-3-sulfanylhexan-1-ol + pyruvate + ammonium in the cytosol. RXN-19544, encoded by (A_nodosum_M_contig1808_1_1) or (A_nodosum_M_contig1209_8_2) or (A_nodosum_M_contig135_11_6) or (A_nodosum_M_contig207_27_2) or (A_nodosum_M_contig854_26_2) or (A_nodosum_M_contig1504_20_1 and A_nodosum_M_contig1504_18_1).

ophthalmate biosynthesis
- L-glutamate + (S)-2-aminobutanoate + ATP -> γ-L-glutamyl-(S)-2-aminobutanoate + ADP + phosphate + H+ in the cytosol. RXN-20400, encoded by (A_nodosum_M_contig532_1_3) or (A_nodosum_M_contig510_6_2) or (A_nodosum_M_contig532_1_3 and A_nodosum_M_contig510_6_2).
- γ-L-glutamyl-(S)-2-aminobutanoate + glycine + ATP -> ophthalmate + phosphate + ADP + H+ in the cytosol. RXN-20401, encoded by (A_nodosum_M_contig296_2_1) or (A_nodosum_M_contig1858_16_1).

cellulose degradation II (fungi)
- cellulose + H2O -> 2 a cellodextrin in the cytosol. 1,4-(1,3,1,4)-beta-D-glucan 4-glucanohydrolase, encoded by (A_nodosum_M_contig2109_10_2) or (A_nodosum_M_contig2271_4_5 and A_nodosum_M_contig227_43_5) or (A_nodosum_M_contig997_5_1 and A_nodosum_M_contig2549_4_1 and A_nodosum_M_contig997_3_1 and A_nodosum_M_contig2549_11_1) or (A_nodosum_M_contig2271_4_5) or (A_nodosum_M_contig227_43_5) or (A_nodosum_M_contig190_8_1) or (A_nodosum_M_contig3364_2_17) or (A_nodosum_M_contig190_30_2 and A_nodosum_M_contig190_8_1 and A_nodosum_M_contig190_5_1 and A_nodosum_M_contig190_29_1 and A_nodosum_M_contig2924_3_1) or (A_nodosum_M_contig253_5_2) or (A_nodosum_M_contig227_44_1).

bryostatin biosynthesis
- malonyl-CoA + a holo [BryU acyl-carrier protein] -> CoA + a malonyl-[BryU acyl-carrier protein] in the cytosol. RXN-20481, encoded by A_nodosum_M_contig425_26_2.
- malonyl-CoA + a holo [BryP acyl-carrier protein] -> a malonyl-[BryP acyl-carrier protein] + CoA in the cytosol. RXN-20482, encoded by A_nodosum_M_contig425_26_2.

pederin biosynthesis
- malonyl-CoA + a holo [PedD acyl-carrier protein] -> CoA + a malonyl-[PedD acyl-carrier protein] in the cytosol. RXN-20490, encoded by A_nodosum_M_contig425_26_2.
- malonyl-CoA + a holo [PedN acyl-carrier protein] -> CoA + a malonyl[PedN acyl-carrier protein] in the cytosol. RXN-20498, encoded by A_nodosum_M_contig425_26_2.

anandamide lipoxygenation
- anandamide + dioxygen -> (15S)-hydroperoxyanandamide in the cytosol. RXN-20575, encoded by A_nodosum_M_contig1379_23_1.

lipid IVA biosynthesis (P. putida)
- lipid A disaccharide (P. putida) + ATP -> lipid IVA (P. putida) + ADP + H+ in the cytosol. RXN-20784, encoded by predicted_F_serratus_M_contig42_12953_1_vs_A-nodosum_M_contig68.

fructosyllysine and glucosyllysine metabolism
- keto-D-fructose + L-lysine -> N6-(D-glucosyl)-L-lysine + H2O in the cytosol. RXN-20900, no gene assigned.

arsenite methylation (bacterial)
- arsenous acid + 3 glutathione -> arsenic triglutathione + 3 H2O in the cytosol. RXN-21019, no gene assigned.

chlorophyll a2 biosynthesis
- chlorophyllide a2 + phytyl diphosphate + H+ <-> chlorophyll a2 + diphosphate in the cytosol. RXN-21286, encoded by A_nodosum_M_contig12_56_1.

chlorophyll b2 biosynthesis
- chlorophyllide b2 + phytyl diphosphate + 2 H+ -> chlorophyll b2 + diphosphate in the cytosol. RXN-21291, encoded by (A_nodosum_M_contig12_56_1) or (A_nodosum_M_contig954_11_1).

L-ascorbate degradation V
- dehydroascorbate + H2O -> 2,3-didehydro-L-gulonate in the cytosol. L-Dehydroascorbate lactonohydrolase, no gene assigned.

bis(guanylyl molybdopterin) cofactor sulfurylation
- L-cysteine + a [bis(guanylyl molybdopterin) cofactor chaperone]-L-cysteine -> L-alanine + a [bis(guanylyl molybdopterin) cofactor chaperone]-S-sulfanyl-L-cysteine in the cytosol. IscS, encoded by (A_nodosum_M_contig2626_2_3) or (A_nodosum_M_contig2390_1_1 and A_nodosum_M_contig6439_1_3) or (A_nodosum_M_contig1447_21_1) or (A_nodosum_M_contig2390_1_1 and A_nodosum_M_contig6439_1_3 and A_nodosum_M_contig2390_3_1 and A_nodosum_M_contig2390_2_1) or (A_nodosum_M_contig622_2_1 and A_nodosum_M_contig188_12_1 and A_nodosum_M_contig115_39_1 and A_nodosum_M_contig115_49_1) or (A_nodosum_M_contig132_32_4) or (A_nodosum_M_contig209_10_1) or (A_nodosum_M_contig188_12_1 and A_nodosum_M_contig115_39_1 and A_nodosum_M_contig115_49_1 and A_nodosum_M_contig132_32_4 and A_nodosum_M_contig622_2_1 and A_nodosum_M_contig6747_4_1).

cyanophycin metabolism
- N-β-aspartyl-L-arginine + H2O -> L-aspartate + L-arginine in the cytosol. RXN-21711, encoded by A_nodosum_M_contig89_30_1.

acrylate degradation II
- CoA + acrylate + ATP -> acryloyl-CoA + diphosphate + AMP in the cytosol. RXN-21753, encoded by (A_nodosum_M_contig2271_4_5 and A_nodosum_M_contig227_43_5 and A_nodosum_M_contig227_44_1) or (A_nodosum_M_contig7465_1_1) or (A_nodosum_M_contig1302_4_1) or (A_nodosum_M_contig906_2_1) or (A_nodosum_M_contig867_6_1) or (A_nodosum_M_contig5466_1_1).

valproate beta-oxidation
- valproyl-CoA + an oxidized electron-transfer flavoprotein + H+ -> (2E)-2-propylpent-2-enoyl-CoA + a reduced electron-transfer flavoprotein in the cytosol. RXN-21765, encoded by A_nodosum_M_contig45_85_2.